# Two-component system - Aeromicrobium senzhongii
KEGG pathway asez02020
Organism: Aeromicrobium senzhongii (Prokaryotes > Bacteria > Actinomycetota > Aeromicrobium)
Derived from the reference map by orthology, which does not show that the pathway is active here.
Class: Environmental Information Processing > Signal transduction

Two-component signal transduction systems enable bacteria to sense, respond, and adapt to changes in their environment or in their intracellular state. Each two-component system consists of a sensor protein-histidine kinase (HK) and a response regulator (RR). In the prototypical two-component pathway, the sensor HK phosphorylates its own conserved His residue in response to a signal(s) in the environment. Subsequently, the phosphoryl group of HK is transferred onto a specific Asp residue on the RR. The activated RR can then effect changes in cellular physiology, often by regulating gene expression. Two-component pathways thus often enable cells to sense and respond to stimuli by inducing changes in transcription.

## Interactions and regulation (reference wiring, genes placed by orthology)
- Key: -> activation, -| inhibition, => induced expression, =| repressed expression, --- binding, -+- dissociation, ..> indirect effect, -/- lost interaction, ... state change.
- Orthophosphate is linked to H9L21_13345 [senX3] (relation type not given)
- H9L21_13345 [senX3] -> H9L21_13350 [regX3] (phosphorylation)
- H9L21_13350 [regX3] => phoA; pstS; H9L21_13345 [senX3]
- Potassium cation -> H9L21_06615 [kdpD]
- H9L21_06615 [kdpD] -> H9L21_06610 [kdpE] (phosphorylation)
- H9L21_06610 [kdpE] => kdpA; kdpB; kdpC
- H9L21_00535 [desK] -> H9L21_00540 [desR] (phosphorylation)
- H9L21_07340 [liaR] => H9L21_07340 [liaR]
- H9L21_14285 [mprB] -> H9L21_14280 [mprA] (phosphorylation)
- H9L21_14280 [mprA] => H9L21_14290 [pepD]
- H9L21_04340 [mtrB] -> H9L21_04335 [mtrA] (phosphorylation)
- H9L21_04335 [mtrA] => dnaA
- H9L21_07530 [glnD] -> H9L21_07525 [glnB]

## Genes
- phoA (H9L21_12220): alkaline phosphatase [K01077; EC 3.1.3.1]
- H9L21_13345: two-component sensor histidine kinase [K07768; EC 2.7.13.3]
- H9L21_13350: response regulator transcription factor [K07776]
- pstS (H9L21_01320): phosphate ABC transporter substrate-binding protein PstS [K02040]
- H9L21_06615: sensor histidine kinase KdpD [K07646; EC 2.7.13.3]
- H9L21_06610: response regulator transcription factor [K07667]
- kdpA (H9L21_06630): potassium-transporting ATPase subunit KdpA [K01546]
- kdpB (H9L21_06625): potassium-transporting ATPase subunit KdpB [K01547; EC 7.2.2.6]
- kdpC (H9L21_06620): potassium-transporting ATPase subunit KdpC [K01548]
- H9L21_08580: heme A synthase [K02259; EC 1.17.99.9]
- H9L21_14285: HAMP domain-containing histidine kinase [K07653; EC 2.7.13.3]
- H9L21_14280: response regulator transcription factor [K07669]
- H9L21_14290: trypsin-like peptidase domain-containing protein [K08372; EC 3.4.21.-]
- H9L21_04340: HAMP domain-containing histidine kinase [K07654; EC 2.7.13.3]
- H9L21_04335: response regulator transcription factor [K07670]
- dnaA (H9L21_00005): chromosomal replication initiator protein DnaA [K02313]
- H9L21_00290: D-alanyl-D-alanine carboxypeptidase family protein [K08641; EC 3.4.13.22]
- H9L21_04160: CoA ester lyase [K01644; EC 4.1.3.34]
- H9L21_11740: CoA ester lyase [K01644; EC 4.1.3.34]
- H9L21_11800: CoA ester lyase [K01644; EC 4.1.3.34]
- H9L21_10625: NADP-dependent malic enzyme [K00027; EC 1.1.1.38]
- H9L21_04190: nitrate reductase subunit alpha [K00370; EC 1.7.5.1, 1.7.99.-]
- narH (H9L21_04195): nitrate reductase subunit beta [K00371; EC 1.7.5.1, 1.7.99.-]
- narI (H9L21_04205): respiratory nitrate reductase subunit gamma [K00374; EC 1.7.5.1, 1.7.99.-]
- narJ (H9L21_04200): nitrate reductase molybdenum cofactor assembly chaperone [K00373]
- H9L21_00535: hypothetical protein [K07778; EC 2.7.13.3]
- H9L21_00540: response regulator transcription factor [K07693]
- H9L21_07340: response regulator transcription factor [K11618]
- H9L21_12100: Flp family type IVb pilin [K02651]
- H9L21_12105: Flp family type IVb pilin [K02651]
- H9L21_12085: hypothetical protein [K02279]
- H9L21_12265: CpaF family protein [K02283; EC 7.4.2.8]
- H9L21_00935: TadA family conjugal transfer-associated ATPase [K02283; EC 7.4.2.8]
- H9L21_12075: CpaF family protein [K02283; EC 7.4.2.8]
- H9L21_12260: type II secretion system F family protein [K12510]
- H9L21_00940: type II secretion system F family protein [K12510]
- H9L21_12070: type II secretion system F family protein [K12510]
- H9L21_12255: type II secretion system F family protein [K12511]
- H9L21_12065: type II secretion system F family protein [K12511]
- H9L21_07530: [protein-PII] uridylyltransferase [K00990; EC 2.7.7.59]
- H9L21_07525: P-II family nitrogen regulator [K04751]
- glnT (H9L21_01685): type III glutamate--ammonia ligase [K01915; EC 6.3.1.2]
- H9L21_05525: glutamine synthetase [K01915; EC 6.3.1.2]
- glnA (H9L21_05675): type I glutamate--ammonia ligase [K01915; EC 6.3.1.2]
- H9L21_12355: acetyl-CoA C-acetyltransferase [K00626; EC 2.3.1.9]
- H9L21_14670: acetyl-CoA C-acetyltransferase [K00626; EC 2.3.1.9]
- H9L21_02625: acetyl-CoA C-acyltransferase [K00626; EC 2.3.1.9]
- H9L21_02780: acetyl-CoA C-acyltransferase [K00626; EC 2.3.1.9]
- H9L21_02790: thiolase domain-containing protein [K00626; EC 2.3.1.9]
- H9L21_08720: acetyl-CoA C-acetyltransferase [K00626; EC 2.3.1.9]
- H9L21_10335: acetyl-CoA C-acetyltransferase [K00626; EC 2.3.1.9]
- H9L21_11715: acetyl-CoA C-acetyltransferase [K00626; EC 2.3.1.9]
- H9L21_00475: Crp/Fnr family transcriptional regulator [K10914]
- glsA (H9L21_07565): glutaminase A [K01425; EC 3.5.1.2]
- H9L21_11380: glutaminase [K01425; EC 3.5.1.2]
- H9L21_07495: cytochrome ubiquinol oxidase subunit I [K00425; EC 7.1.1.7]
- H9L21_06310: cytochrome d ubiquinol oxidase subunit II [K00426; EC 7.1.1.7]
- cydB (H9L21_07500): cytochrome d ubiquinol oxidase subunit II [K00426; EC 7.1.1.7]
- H9L21_14265: low molecular weight phosphotyrosine protein phosphatase [K25307; EC 3.1.3.48]
- H9L21_14645: hypothetical protein [K25307; EC 3.1.3.48]
